NAD biosynthesis in Actinoalloteichus hoggarensis DSM 45943

Genome GCF_002234535.1 (Actinomycetota); 7 of 9 orthologous groups present.

- NadB, Aspartate oxidase (COG0029; EC 1.4.3.16): AHOG_RS09235 (WP_093940978.1, 545 aa)
  L-aspartate + O2 = iminosuccinate + H2O2
- NadA, Quinolinate synthase (COG0379; EC 2.5.1.72): AHOG_RS09230 (WP_093940977.1, 347 aa)
  iminosuccinate + dihydroxyacetone phosphate = quinolinate + phosphate + 2 H2O + H(+)
- NadC, Nicotinate-nucleotide pyrophosphorylase (COG0157; EC 2.4.2.19): AHOG_RS09240 (WP_093940979.1, 306 aa)
  nicotinate beta-D-ribonucleotide + CO2 + diphosphate = quinolinate + 5-phospho-alpha-D-ribose 1-diphosphate + 2 H(+)
- PncB, Nicotinate phosphoribosyltransferase (COG1488; EC 6.3.4.21): AHOG_RS05955 (WP_093940457.1, 435 aa)
  5-phospho-alpha-D-ribose 1-diphosphate + nicotinate + ATP + H2O = nicotinate beta-D-ribonucleotide + ADP + phosphate + diphosphate
- NadD, Nicotinate mononucleotide adenylyltransferase (COG1057; EC 2.7.7.18): AHOG_RS07780 (WP_093940741.1, 194 aa)
  nicotinate beta-D-ribonucleotide + ATP + H(+) = deamido-NAD(+) + diphosphate
- NadE, NAD+ synthase (COG0171; EC 6.3.1.5): AHOG_RS23230 (WP_093943233.1, 585 aa)
  deamido-NAD(+) + NH4(+) + ATP = AMP + diphosphate + NAD(+) + H(+)
- PncC, Nicotinamide mononucleotide deamidase (COG1546; EC 3.5.1.42): AHOG_RS08945 (WP_093944301.1, 159 aa)
  beta-nicotinamide D-ribonucleotide + H2O = nicotinate beta-D-ribonucleotide + NH4(+)
Not found in this genome: NadR (COG1056), NadR3 (COG3172)
